# Propanoate metabolism - Leucobacter rhizosphaerae
KEGG pathway lrp00640
Organism: Leucobacter rhizosphaerae (Prokaryotes > Bacteria > Actinomycetota > Leucobacter)
The steps and any description are KEGG's general ones. This genome's genes are matched to them by orthology.
Class: Metabolism > Carbohydrate metabolism

## Reactions
Propanoyl-CoA <=> Propenoyl-CoA. Propanoyl-CoA + Oxygen <=> Propenoyl-CoA + Hydrogen peroxide (R12356, EC 1.3.3.6). Catalysed by acyl-CoA oxidase: MUN76_13355.
Propenoyl-CoA <=> 3-Hydroxypropionyl-CoA. 3-Hydroxypropionyl-CoA <=> Propenoyl-CoA + H2O (R03045, EC 4.2.1.17). Catalysed by enoyl-CoA hydratase: MUN76_00760.
3-Oxopropanoate => Acetyl-CoA. 3-Oxopropanoate + CoA + NAD+ <=> Acetyl-CoA + CO2 + NADH + H+ (R00705, EC 1.2.1.18, 1.2.1.27). Catalysed by malonate-semialdehyde dehydrogenase (acetylating) / methylmalonate-semialdehyde dehydrogenase: MUN76_09520, MUN76_12570.
3-Oxopropanoate => Acetyl-CoA. 3-Oxopropanoate + CoA + NADP+ <=> Acetyl-CoA + CO2 + NADPH + H+ (R00706, EC 1.2.1.18). Catalysed by malonate-semialdehyde dehydrogenase (acetylating) / methylmalonate-semialdehyde dehydrogenase: MUN76_09520, MUN76_12570.
Propanoyl-CoA => (S)-Methylmalonyl-CoA. ATP + Propanoyl-CoA + HCO3- <=> ADP + Orthophosphate + (S)-Methylmalonyl-CoA (R01859, EC 6.4.1.3). Catalysed by acetyl-CoA/propionyl-CoA/long-chain acyl-CoA carboxylase, biotin carboxylase, biotin carboxyl carrier protein: MUN76_07410; propionyl-CoA/long-chain acyl-CoA carboxylase carboxyl transferase subunit: MUN76_07290.
Oxaloacetate + Propanoyl-CoA <=> 2-Methylcitrate. 2-Methylcitrate + CoA <=> Propanoyl-CoA + Oxaloacetate + H2O (R00931, EC 2.3.3.5). Catalysed by 2-methylcitrate synthase: MUN76_00755.
2-Methylcitrate => (Z)-But-2-ene-1,2,3-tricarboxylate. 2-Methylcitrate <=> (Z)-But-2-ene-1,2,3-tricarboxylate + H2O (R04424, EC 4.2.1.79). Catalysed by 2-methylcitrate dehydratase: MUN76_00745.
(Z)-But-2-ene-1,2,3-tricarboxylate <=> (2S,3R)-3-Hydroxybutane-1,2,3-tricarboxylate. (2S,3R)-3-Hydroxybutane-1,2,3-tricarboxylate <=> (Z)-But-2-ene-1,2,3-tricarboxylate + H2O (R04425, EC 4.2.1.99). Catalysed by aconitate hydratase A / 2-methylisocitrate dehydratase: acnA (MUN76_02670).
(2S,3R)-3-Hydroxybutane-1,2,3-tricarboxylate <=> Succinate. (2S,3R)-3-Hydroxybutane-1,2,3-tricarboxylate <=> Pyruvate + Succinate (R00409, EC 4.1.3.30). Catalysed by isocitrate/methylisocitrate lyase: MUN76_01830; methylisocitrate lyase: prpB (MUN76_00750).
Propanoyl-CoA <=> Propionyladenylate. Propionyladenylate + CoA <=> AMP + Propanoyl-CoA (R00926, EC 6.2.1.1). Catalysed by acetyl-CoA synthetase: acs (MUN76_06970), MUN76_12130.
Propionyladenylate <=> Propanoate. ATP + Propanoate <=> Diphosphate + Propionyladenylate (R01354, EC 6.2.1.1). Catalysed by acetyl-CoA synthetase: acs, MUN76_12130.
Propanoyl phosphate <=> Propanoyl-CoA. Propanoyl-CoA + Orthophosphate <=> Propanoyl phosphate + CoA (R00921, EC 2.3.1.8). Catalysed by phosphate acetyltransferase: pta (MUN76_07020).
Thiamin diphosphate + 2-Oxobutanoate => 2-(alpha-Hydroxypropyl)thiamine diphosphate. 2-Oxobutanoate + Thiamin diphosphate <=> 2-(alpha-Hydroxypropyl)thiamine diphosphate + CO2 (R10996, EC 1.2.4.4). Catalysed by 2-oxoisovalerate dehydrogenase E1 component subunit alpha: pdhA (MUN76_08790), MUN76_09720; 2-oxoisovalerate dehydrogenase E1 component subunit beta: MUN76_08795, MUN76_09715; 2-oxoisovalerate dehydrogenase E1 component: MUN76_09085, MUN76_09180.
2-(alpha-Hydroxypropyl)thiamine diphosphate + Enzyme N6-(lipoyl)lysine <=> Enzyme N6-(S-propyldihydrolipoyl)lysine + Thiamin diphosphate (R10997, EC 1.2.4.4). Catalysed by 2-oxoisovalerate dehydrogenase E1 component subunit alpha: pdhA, MUN76_09720; 2-oxoisovalerate dehydrogenase E1 component subunit beta: MUN76_08795, MUN76_09715; 2-oxoisovalerate dehydrogenase E1 component: MUN76_09085, MUN76_09180.
Enzyme N6-(S-propyldihydrolipoyl)lysine => Enzyme N6-(dihydrolipoyl)lysine + Propanoyl-CoA. Propanoyl-CoA + Enzyme N6-(dihydrolipoyl)lysine <=> CoA + Enzyme N6-(S-propyldihydrolipoyl)lysine (R10998, EC 2.3.1.168). Catalysed by 2-oxoisovalerate dehydrogenase E2 component (dihydrolipoyl transacylase): MUN76_08800, MUN76_09710.
Enzyme N6-(dihydrolipoyl)lysine => Enzyme N6-(lipoyl)lysine. Enzyme N6-(dihydrolipoyl)lysine + NAD+ <=> Enzyme N6-(lipoyl)lysine + NADH + H+ (R07618, EC 1.8.1.4). Catalysed by dihydrolipoyl dehydrogenase: lpdA (MUN76_02605).
Propanoate <=> Propanoyl phosphate. ATP + Propanoate <=> ADP + Propanoyl phosphate (R01353, EC 2.7.2.1). Catalysed by acetate kinase: MUN76_07015.
beta-Alanine <=> 3-Oxopropanoate. beta-Alanine + 2-Oxoglutarate <=> 3-Oxopropanoate + L-Glutamate (R00908, EC 2.6.1.19). Catalysed by 4-aminobutyrate aminotransferase / (S)-3-amino-2-methylpropionate transaminase / 5-aminovalerate transaminase: gabT (MUN76_01750), MUN76_14805.
Acetyl-CoA => Malonyl-CoA. ATP + Acetyl-CoA + HCO3- <=> ADP + Orthophosphate + Malonyl-CoA (R00742, EC 6.4.1.2). Catalysed by acetyl-CoA carboxylase, biotin carboxylase subunit: MUN76_11265; acetyl-CoA carboxylase biotin carboxyl carrier protein: MUN76_11260, MUN76_12370; acetyl-CoA/propionyl-CoA/long-chain acyl-CoA carboxylase, biotin carboxylase, biotin carboxyl carrier protein: MUN76_07410.
(S)-Methylmalonate semialdehyde => Propanoyl-CoA. (S)-Methylmalonate semialdehyde + CoA + NAD+ <=> Propanoyl-CoA + CO2 + NADH + H+ (R00935, EC 1.2.1.27). Catalysed by malonate-semialdehyde dehydrogenase (acetylating) / methylmalonate-semialdehyde dehydrogenase: MUN76_09520, MUN76_12570.
Succinate <=> Succinyl-CoA. ATP + Succinate + CoA <=> ADP + Orthophosphate + Succinyl-CoA (R00405, EC 6.2.1.5). Catalysed by succinyl-CoA synthetase alpha subunit: sucD (MUN76_04970); succinyl-CoA synthetase beta subunit: sucC (MUN76_04975).

## Modules complete in this genome
Methylcitrate cycle (M00982)
